A KEGG organism pathway
Organism: Niallia tiangongensis (Prokaryotes > Bacteria > Bacilli > Niallia)
Derived from the reference map by orthology, which does not show that the pathway is active here.

Reaction sequence 1
1) Acetyl-CoA <=> Acetyl phosphate. Acetyl-CoA + Orthophosphate <=> CoA + Acetyl phosphate (R00230, EC 2.3.1.8). Catalysed by phosphate acetyltransferase: pta (AB3U99_22835); putative phosphotransacetylase: AB3U99_03065.
2) Acetyl phosphate <=> Acetate. ATP + Acetate <=> ADP + Acetyl phosphate (R00315, EC 2.7.2.1). Catalysed by acetate kinase: AB3U99_17330.

Reaction sequence 2 (genes listed for only part of it)
1) Acetyl-CoA => Pyruvate. 2 Reduced ferredoxin + Acetyl-CoA + CO2 + 2 H+ <=> 2 Oxidized ferredoxin + Pyruvate + CoA (R01196, EC 1.2.7.1). Catalysed by pyruvate-ferredoxin/flavodoxin oxidoreductase: nifJ (AB3U99_03100). Alternatively: Pyruvate + CoA + Oxidized flavodoxin <=> Acetyl-CoA + CO2 + Reduced flavodoxin (R10866, EC 1.2.8.1). Catalysed by pyruvate-ferredoxin/flavodoxin oxidoreductase: nifJ.
2) Pyruvate => Phosphoenolpyruvate. Reaction R00199 or R00206. No gene is listed for this step.
3) Phosphoenolpyruvate => Oxaloacetate. Orthophosphate + Oxaloacetate <=> H2O + Phosphoenolpyruvate + CO2 (R00345, EC 4.1.1.31). Catalysed by phosphoenolpyruvate carboxylase: ppc (AB3U99_13060).
4) Oxaloacetate => (S)-Malate. (S)-Malate + NAD+ <=> Oxaloacetate + NADH + H+ (R00342, EC 1.1.1.37). Catalysed by malate dehydrogenase: mdh (AB3U99_17085).
5) (S)-Malate <=> Fumarate. (S)-Malate <=> Fumarate + H2O (R01082, EC 4.2.1.2). Catalysed by fumarate hydratase, class I: AB3U99_03635.
6) Fumarate <=> Succinate. Quinone + Succinate <=> Hydroquinone + Fumarate (R02164, EC 1.3.5.1). Catalysed by succinate dehydrogenase flavoprotein subunit: sdhA (AB3U99_16855); succinate dehydrogenase iron-sulfur subunit: sdhB (AB3U99_16850); succinate dehydrogenase cytochrome b subunit: AB3U99_16860.
7) Succinate => Succinyl-CoA. ATP + Succinate + CoA <=> ADP + Orthophosphate + Succinyl-CoA (R00405, EC 6.2.1.5). Catalysed by succinyl-CoA synthetase alpha subunit: sucD (AB3U99_09820); succinyl-CoA synthetase beta subunit: sucC (AB3U99_09815).
8) Succinyl-CoA => 2-Oxoglutarate. Reaction R01197. No gene is listed for this step.
9) 2-Oxoglutarate => Isocitrate. Isocitrate + NADP+ <=> 2-Oxoglutarate + CO2 + NADPH + H+ (R00267, EC 1.1.1.42). Catalysed by isocitrate dehydrogenase: icd (AB3U99_17090).
10) Isocitrate => cis-Aconitate. Isocitrate <=> cis-Aconitate + H2O (R01900, EC 4.2.1.3). Catalysed by aconitate hydratase A / 2-methylisocitrate dehydratase: acnA (AB3U99_11900).
11) cis-Aconitate => Citrate. Citrate <=> cis-Aconitate + H2O (R01325, EC 4.2.1.3). Catalysed by aconitate hydratase A / 2-methylisocitrate dehydratase: acnA.
12) Citrate => (3S)-Citryl-CoA. Reaction R01322. No gene is listed for this step.
13) (3S)-Citryl-CoA => Oxaloacetate + Acetyl-CoA. Reaction R00354. No gene is listed for this step.

Further reactions
  Acetyl-CoA => Malonyl-CoA. ATP + Acetyl-CoA + HCO3- <=> ADP + Orthophosphate + Malonyl-CoA (R00742, EC 6.4.1.2). Catalysed by acetyl-CoA carboxylase, biotin carboxylase subunit: accC (AB3U99_15370); acetyl-CoA carboxylase carboxyl transferase subunit alpha: accA (AB3U99_17235); acetyl-CoA carboxylase carboxyl transferase subunit beta: accD (AB3U99_17240); acetyl-CoA carboxylase biotin carboxyl carrier protein: accB (AB3U99_15375).
  Formate + Tetrahydrofolate => 10-Formyltetrahydrofolate. Tetrahydrofolate + Formate + ATP <=> ADP + Orthophosphate + 10-Formyltetrahydrofolate (R00943, EC 6.3.4.3). Catalysed by formate--tetrahydrofolate ligase: AB3U99_14120.
  10-Formyltetrahydrofolate => 5,10-Methenyltetrahydrofolate. 5,10-Methenyltetrahydrofolate + H2O <=> 10-Formyltetrahydrofolate + H+ (R01655, EC 3.5.4.9). Catalysed by methylenetetrahydrofolate dehydrogenase (NADP+) / methenyltetrahydrofolate cyclohydrolase: AB3U99_13725.
  5,10-Methenyltetrahydrofolate => 5,10-Methylenetetrahydrofolate. 5,10-Methylenetetrahydrofolate + NADP+ <=> 5,10-Methenyltetrahydrofolate + NADPH (R01220, EC 1.5.1.5). Catalysed by methylenetetrahydrofolate dehydrogenase (NADP+) / methenyltetrahydrofolate cyclohydrolase: AB3U99_13725.
  Acetate => Acetyl-CoA. ATP + Acetate + CoA <=> AMP + Diphosphate + Acetyl-CoA (R00235, EC 6.2.1.1). Catalysed by acetyl-CoA synthetase: AB3U99_17375, acsA (AB3U99_23575).

Name of this pathway: Carbon fixation pathways in prokaryotes - Niallia tiangongensis
KEGG pathway ntgc00720
Class: Metabolism > Energy metabolism

Carbon fixation is an important pathway for autotrophs living in various environments. Plants and cyanobacteria fix CO2 as organic compounds using solar energy mainly by the reductive pentose phosphate cycle (also called Calvin cycle, Calvin-Benson cycle, or Calvin-Benson-Bassham cycle). There are, at least, five additional carbon fixation pathways known to exist in autotrophic bacteria and archaea, which differ in reducing compounds, energy source, and oxygen sensitivity of enzymes. (i) The reductive citric acid cycle (Arnon-Buchanan cycle) is found in microaerophiles and anaerobes, such as green sulfur bacteria. In one complete turn of this cycle, four molecules of CO2 are fixed by the enzymes that are sensitive to oxygen, resulting in the production of one molecule of oxaloacetate, which is itself an intermediate of the cycle. (ii) The reductive acetyl-CoA pathway (Wood-Ljungdahl pathway) is found in strictly anaerobic bacteria and archaea (Proteobacteria, Planctomycetes, Spirochaetes, and Euryarchaeota), some of which are methane-forming. A bifunctional enzyme, carbon monoxide dehydrogenase/acetyl-CoA synthase, catalyzes the reactions from CO2 to CO and from CO2 to a methyl group, and then to generate acetyl-CoA. (iii) The 3-hydroxypropionate bicycle is found in some green non-sulphur bacteria of the family Chloroflexaceae. In one complete turn of this bicycle, three molecules of bicarbonate are converted into one molecule of pyruvate. In addition, this bicycle provides the secondary benefit of useful intermediates for biosynthesis: acetyl-CoA, glyoxylate, and succinyl-CoA. (iv) The hydroxypropionate-hydroxybutyrate cycle is found in aerobic Crenarchaeota, Acidianus, Metallosphaera, and Sulfolobales. Some of the intermediates and the carboxylation reactions are the same as in the 3-hydroxypropionate bicycle. One complete turn of this cycle generates two molecules of acetyl-CoA, one of which is reutilized in the the cycle and the other is removed for cell material biosynthesis. (v) The dicarboxylate-hydroxybutyrate cycle was named after its intermediates: succinate (a kind of dicarboxylate) and hydroxybutyrate. This cycle has been found only in Ignicoccus hospitals, a strictly anaerobic hyperthermophilic archaea. Recent genome study suggests that this cycle may exist in Desulfurococcales (to which Ignicoccus belongs) and Thermoproteales (a taxon close to the origin of archaea). The first half of the cycle, from acetyl-CoA to succinate-CoA, corresponds to the reductive citric acid cycle and the latter half of the cycle, from succinate-CoA to two molecules of acetyl-CoA, corresponds to the hydroxypropionate-hydroxybutyrate cycle.

Modules complete in this genome
  Phosphate acetyltransferase-acetate kinase pathway, acetyl-CoA => acetate (M00579)
